A KEGG organism pathway
Organism: Stylophora pistillata (Smooth Cauliflower Coral) (Eukaryotes > Animals > other Eumetazoa > Cnidarians)
Projected from a reference pathway through KEGG orthologs, so not all of it need apply to this organism.

Interactions and regulation (reference wiring, genes placed by orthology)
- 111323223 [BMP2] group (111323223 [BMP2], 111328800 [BMP2], 111324109 [BMP2], 111333440 [BMP6], 111344870 [BMP6]) activates 111337202 [BMPR1B].
- 111337202 [BMPR1B] activates 111327337 [SMAD1]/111327022 [SMAD5] by phosphorylation.
- 111337202 [BMPR1B] binds 111320804 [BMPR2]/111320874 [ACVR2A] and 111338036 [NEO1].
- 111340746 [RGMA] binds 111337202 [BMPR1B].
- 111327337 [SMAD1]/111327022 [SMAD5] activates 111341478 [SMAD4].
- 111334165 [GREM] inhibits 111328800 [BMP2] group (111323223 [BMP2], 111328800 [BMP2], 111324109 [BMP2], 111333440 [BMP6], 111344870 [BMP6], 111343646 [BMP7], 111328055 [GDF7]).
- 111328800 [BMP2] group activates 111320804 [BMPR2].
- 111329198 [CHRD] inhibits 111328800 [BMP2] group.
- 111323223 [BMP2]/111328800 [BMP2]/111324109 [BMP2] activates 111337202 [BMPR1B].
- 111337173 [NOG]/111337174 [NOG] inhibits 111328800 [BMP2] group.
- 111342764 [ERK] inhibits 111327337 [SMAD1]/111327022 [SMAD5] and 111337190 [SMAD3].
- 111337190 [SMAD3] activates 111341478 [SMAD4].
- 111339970 [TGFBR1]/111329501 [TGFBR1] activates 111337190 [SMAD3] by phosphorylation.
- 111337203 [SMAD6] inhibits 111337190 [SMAD3] and 111327337 [SMAD1]/111327022 [SMAD5].
- 111335310 [MADHIP]/111322897 [MADHIP] dissociates from 111337190 [SMAD3].
- The complex of 111341478 [SMAD4] + 111337190 [SMAD3] activates 111341734 [E2F4_5].
- 111341734 [E2F4_5] represses expression of 111331277 [MYC]/111322965 [MYC]/111322966 [MYC].
- The complex of 111347008 [SKP1] + 111333231 [CUL1] + 111341613 [RBX1] inhibits 111337190 [SMAD3].
- 111332218 [SKI] binds the complex of 111326115 [HDAC1_2] + 111321258 [SIN3A].
- The complex of 111332218 [SKI] + 111326115 [HDAC1_2] + 111321258 [SIN3A] inhibits 111341478 [SMAD4].
- 111336774 [TGIF1] inhibits 111337190 [SMAD3].
- 111342447 [PPP2R1]/111321943 [PPP2C] activates 111345005 [RPS6KB] by dephosphorylation.
- 111325301 [NODAL] activates 111320874 [ACVR2A].
- The complex of 111341478 [SMAD4] + 111337190 [SMAD3] induces expression of 111335466 [PITX2].

Genes
- 111329198: chordin-like [K04657]
- 111337173: noggin-like [K04658]
- 111337174: noggin-2-like [K04658]
- 111334165: uncharacterized protein LOC111334165 [K23318]
- 111325534: follistatin-like isoform X1 [K04661]
- 111323223: bone morphogenetic protein 2-A-like [K21283]
- 111328800: protein decapentaplegic-like [K21283]
- 111324109: protein decapentaplegic-like [K21283]
- 111333440: bone morphogenetic protein 6-like [K16620]
- 111344870: bone morphogenetic protein 6-like [K16620]
- 111343646: bone morphogenetic protein 7-like [K16621]
- 111328055: growth/differentiation factor 6-A-like [K20013]
- 111331726: uncharacterized protein LOC111331726 [K06825]
- 111331727: uncharacterized protein LOC111331727 [K06825]
- 111331763: uncharacterized protein LOC111331763 [K06825]
- 111325301: nodal homolog [K04666]
- 111337202: bone morphogenetic protein receptor type-1B-like [K13578; EC 2.7.11.30]
- 111320804: activin receptor type-2A-like [K04671; EC 2.7.11.30]
- 111320874: activin receptor type-2A-like isoform X1 [K04670; EC 2.7.11.30]
- 111338036: LOW QUALITY PROTEIN: neogenin-like [K06766]
- 111340746: RGM domain family member B-like [K23096]
- 111339970: TGF-beta receptor type-1-like isoform X1 [K04674; EC 2.7.11.30]
- 111329501: TGF-beta receptor type-1-like [K04674; EC 2.7.11.30]
- 111327337: mothers against decapentaplegic homolog 1-like [K04676]
- 111327022: mothers against decapentaplegic homolog 5-like [K16790]
- 111337190: mothers against decapentaplegic homolog 3-like [K23605]
- 111341478: mothers against decapentaplegic homolog 4-like [K04501]
- 111337203: mothers against decapentaplegic homolog 6-like [K04677]
- 111335310: zinc finger FYVE domain-containing protein 9-like [K04679]
- 111322897: uncharacterized protein LOC111322897 [K04679]
- 111341613: RING-box protein 1 [K03868; EC 2.3.2.32]
- 111333231: cullin-1-like [K03347]
- 111347008: S-phase kinase-associated protein 1 isoform X1 [K03094]
- 111342764: mitogen-activated protein kinase 1-like [K04371; EC 2.7.11.24]
- 111324995: ras-like GTP-binding protein RHO [K04513]
- 111325019: ras-like GTP-binding protein Rho1 [K04513]
- 111325038: ras-like GTP-binding protein RHO [K04513]
- 111325039: ras-like GTP-binding protein RHO [K04513]
- 111342447: serine/threonine-protein phosphatase 2A 65 kDa regulatory subunit A alpha isoform-like isoform X1 [K03456]
- 111321943: serine/threonine-protein phosphatase 2A catalytic subunit beta isoform [K04382; EC 3.1.3.16]
- 111345005: ribosomal protein S6 kinase beta-1-like isoform X1 [K04688; EC 2.7.11.1]
- 111341734: transcription factor E2F4-like [K04682]
- 111326359: histone acetyltransferase p300-like [K04498; EC 2.3.1.48]
- 111332218: ski oncogene-like [K26503]
- 111321258: paired amphipathic helix protein Sin3a-like isoform X1 [K11644]
- 111326115: histone deacetylase 1-like [K06067; EC 3.5.1.98]
- 111336774: BEL1-like homeodomain protein 10 [K19383]
- 111331277: transcriptional regulator Myc-1-like isoform X1 [K04377]
- 111322965: N-myc 2 proto-oncogene protein-like [K04377]
- 111322966: myc proto-oncogene protein-like [K04377]
- 111335466: pituitary homeobox 2-like [K04686]

The pathway described above: TGF-beta signaling pathway - Stylophora pistillata (Smooth Cauliflower Coral)
KEGG pathway spis04350
Class: Environmental Information Processing > Signal transduction

The transforming growth factor-beta (TGF-beta) family members, which include TGF-betas, activins and bone morphogenetic proteins (BMPs), are structurally related secreted cytokines found in species ranging from worms and insects to mammals. A wide spectrum of cellular functions such as proliferation, apoptosis, differentiation and migration are regulated by TGF-beta family members. TGF-beta family member binds to the Type II receptor and recruits Type I, whereby Type II receptor phosphorylates and activates Type I. The Type I receptor, in turn, phosphorylates receptor-activated Smads ( R-Smads: Smad1, Smad2, Smad3, Smad5, and Smad8). Once phosphorylated, R-Smads associate with the co-mediator Smad, Smad4, and the heteromeric complex then translocates into the nucleus. In the nucleus, Smad complexes activate specific genes through cooperative interactions with other DNA-binding and coactivator (or co-repressor) proteins.
